Peptidoglycan biosynthesis in Paenibacillus methanolicus

Class: Cell wall biogenesis. Proteins placed by automatic annotation (unreviewed entries).

Member: D-alanine--D-alanine ligase (EC 6.3.2.4). Genes: ddl (BCM02_111103, A0A5S5BU93)
  2 D-alanine + ATP = D-alanyl-D-alanine + ADP + phosphate + H(+) [RHEA:11224]
Member: UDP-N-acetylmuramate dehydrogenase (EC 1.3.1.98). Genes: murB (BCM02_102526, A0A5S5CHG5)
  UDP-N-acetyl-alpha-D-muramate + NADP(+) = UDP-N-acetyl-3-O-(1-carboxyvinyl)-alpha-D-glucosamine + NADPH + H(+) [RHEA:12248]
Member: glutamate racemase (EC 5.1.1.3). Genes: murI (BCM02_11362, A0A5S5BRC2), murI (BCM02_106191, A0A5S5C611)
  L-glutamate = D-glutamate [RHEA:12813]
Member: UDP-N-acetylmuramoyl-L-alanine--D-glutamate ligase (EC 6.3.2.9). Genes: murD (BCM02_102529, A0A5S5CEZ3)
  UDP-N-acetyl-alpha-D-muramoyl-L-alanine + D-glutamate + ATP = UDP-N-acetyl-alpha-D-muramoyl-L-alanyl-D-glutamate + ADP + phosphate + H(+) [RHEA:16429]
Member: UDP-N-acetylglucosamine 1-carboxyvinyltransferase (EC 2.5.1.7). Genes: murA (BCM02_115110, A0A5S5BSW0), murA (BCM02_104366, A0A5S5C8F5), murA (BCM02_102525, A0A5S5CEY5)
  phosphoenolpyruvate + UDP-N-acetyl-alpha-D-glucosamine = UDP-N-acetyl-3-O-(1-carboxyvinyl)-alpha-D-glucosamine + phosphate [RHEA:18681]
Member: UDP-N-acetylmuramate--L-alanine ligase (EC 6.3.2.8). Genes: murC (BCM02_106136, A0A5S5C6A7)
  UDP-N-acetyl-alpha-D-muramate + L-alanine + ATP = UDP-N-acetyl-alpha-D-muramoyl-L-alanine + ADP + phosphate + H(+) [RHEA:23372]
Member: UDP-N-acetylmuramoyl-L-alanyl-D-glutamate--2,6-diaminopimelate ligase (EC 6.3.2.13). Genes: murE (BCM02_10785, A0A5S5C0Z3), murE (BCM02_102532, A0A5S5CH78)
  UDP-N-acetyl-alpha-D-muramoyl-L-alanyl-D-glutamate + meso-2,6-diaminopimelate + ATP = UDP-N-acetyl-alpha-D-muramoyl-L-alanyl-gamma-D-glutamyl-meso-2,6-diaminopimelate + ADP + phosphate + H(+) [RHEA:23676]
Member: UDP-N-acetylmuramoyl-tripeptide--D-alanyl-D-alanine ligase (EC 6.3.2.10). Genes: murF (BCM02_102531, A0A5S5CF20)
  D-alanyl-D-alanine + UDP-N-acetyl-alpha-D-muramoyl-L-alanyl-gamma-D-glutamyl-meso-2,6-diaminopimelate + ATP = UDP-N-acetyl-alpha-D-muramoyl-L-alanyl-gamma-D-glutamyl-meso-2,6-diaminopimeloyl-D-alanyl-D-alanine + ADP + phosphate + H(+) [RHEA:28374]
Member: phospho-N-acetylmuramoyl-pentapeptide-transferase (EC 2.7.8.13). Genes: mraY (BCM02_102530, A0A5S5CIB2)
  UDP-N-acetyl-alpha-D-muramoyl-L-alanyl-gamma-D-glutamyl-meso-2,6-diaminopimeloyl-D-alanyl-D-alanine + di-trans,octa-cis-undecaprenyl phosphate = di-trans,octa-cis-undecaprenyl diphospho-N-acetyl-alpha-D-muramoyl-L-alanyl-D-glutamyl-meso-2,6-diaminopimeloyl-D-alanyl-D-alanine + UMP [RHEA:28386]
Member: undecaprenyldiphospho-muramoylpentapeptide beta-N-acetylglucosaminyltransferase (EC 2.4.1.227). Genes: murG (BCM02_111232, A0A5S5BU77), murG (BCM02_102527, A0A5S5CIX0)
  di-trans,octa-cis-undecaprenyl diphospho-N-acetyl-alpha-D-muramoyl-L-alanyl-D-glutamyl-meso-2,6-diaminopimeloyl-D-alanyl-D-alanine + UDP-N-acetyl-alpha-D-glucosamine = di-trans,octa-cis-undecaprenyl diphospho-[N-acetyl-alpha-D-glucosaminyl-(1->4)]-N-acetyl-alpha-D-muramoyl-L-alanyl-D-glutamyl-meso-2,6-diaminopimeloyl-D-alanyl-D-alanine + UDP + H(+) [RHEA:31227]
Other members. Genes: BCM02_1155 (A0A5S5BSK3), amj (BCM02_105367, A0A5S5C912), BCM02_102394 (A0A5S5CGL7), BCM02_101578 (A0A5S5CI81), BCM02_101697 (A0A5S5CL37)
